# protein > synthesis > ribosome biogenesis > pre-rRNA processing and modifications > methylotransferases;DNA > synthesis/chromatin structure

Organism: Chlamydomonas reinhardtii
Source: MapMan bin assignment (MapMan 3, JGI v5.5)

Genes assigned to this bin (1):
- CHLRE_06g273413v5 (uncharacterized protein)

Parent bin: protein > synthesis > ribosome biogenesis > pre-rRNA processing and modifications > methylotransferases;DNA
